DAG1 core M1 glycosylations

Organism: Canis familiaris
Source: Reactome R-CFA-8932506; GO: protein O-linked glycosylation (GO:0006493)

Inferred computationally, by protein orthology, from the curated human pathway; names of forms and residue numbers follow that pathway's proteins.

PMID: 24786756, 30643095

Parent pathway: DAG1 glycosylations

Steps (the source gives no order):

1. POMGNT1 transfers GlcNAc from UDP-GlcNAc to Man-O-Ser-DAG1
Inputs: 2 UDP-GlcNAc + Core M3-DAG1
Outputs: 2 UDP + 2 H+ + Core M1,3-DAG1
Takes place in: Golgi lumen
Catalyst: POMGNT1:Mn2+ [Golgi membrane], acetylglucosaminyltransferase activity (EC 2.4.1)
Where:
  UDP-GlcNAc = UDP-N-acetyl-alpha-D-glucosamine(2-)
  Core M3-DAG1: with O-mannosyl-L-threonine at 367, O-mannosyl-L-threonine at 423, O-mannosyl-L-threonine at 481
  Core M1,3-DAG1: with O-mannosyl-L-threonine at 423, O-mannosyl-L-threonine at 367, O-mannosyl-L-threonine at 481
  POMGNT1:Mn2+ = complex of POMGNT1, Mn2+
PMID: 11709191
Follows, from another pathway: Glycosylated alpha-DAG1 localizes to Golgi (in Matriglycan biosynthesis on DAG1)
Leads on, in another pathway, to: MGAT5B transfers GlcNAc from UDP-GlcNAc to GlcNAc-Man-DAG1 (in DAG1 core M2 glycosylations)

2. POMT1:POMT2 transfers Man from Dol-P-Man to DAG1(30-653)
Inputs: 3 DOLP-Man [lumenal side of endoplasmic reticulum membrane] + DAG1(30-653) [endoplasmic reticulum lumen]
Outputs: 3 DOLP [lumenal side of endoplasmic reticulum membrane] + 3 H+ [endoplasmic reticulum lumen] + Man-DAG1 [endoplasmic reticulum lumen]
Catalyst: POMT1:POMT2 [endoplasmic reticulum membrane], dolichyl-phosphate-mannose-protein mannosyltransferase activity (EC 2.4.1.109)
Where:
  DOLP-Man = dolichyl beta-D-mannosyl phosphate(1-)
  DOLP = dolichyl phosphate(2-)
  Man-DAG1: with O-mannosyl-L-threonine at 367, O-mannosyl-L-threonine at 423, O-mannosyl-L-threonine at 481
  POMT1:POMT2 = complex of POMT1, POMT2
PMID: 22172424, 12369018, 16575835, 23329833, 14699049, 15792865
Follows, from another pathway: Autoproteolysis of DAG1 to alpha and beta chains (in Formation of the dystrophin-glycoprotein complex (DGC))
Leads on, in another pathway, to: FKTN transfers RboP to GalNAc-GlcNAc-ManP-DAG1 (in Matriglycan biosynthesis on DAG1)

Genes (4): DAG1, POMGNT1, POMT1, POMT2